MapMan bin: Photosynthesis > photophosphorylation > photosystem II > LHC-II complex > component LHCb4
Species: Anthoceros agrestis
Database: MapMan bin assignment (PLAZA 5.0)
Identifier: 1.1.1.1.2
Parent bin: Photosynthesis > photophosphorylation > photosystem II > LHC-II complex

Genes assigned to this bin (1):
- AagrBONN_evm.TU.Sc2ySwM_362.1653
